Proline biosynthesis in Thermoanaerobacterium thermosaccharolyticum M0795

Genome GCF_000328545.1 (Clostridia); 3 of 4 orthologous groups present.

- ProB, Glutamate 5-kinase (COG0263; EC 2.7.2.11): THETHE_RS06075 (WP_015311532.1, 364 aa)
  L-glutamate + ATP = L-glutamyl 5-phosphate + ADP
- ProA, Gamma-glutamyl phosphate reductase (COG0014; EC 1.2.1.41): THETHE_RS06080 (WP_015311533.1, 414 aa)
  L-glutamate 5-semialdehyde + phosphate + NADP(+) = L-glutamyl 5-phosphate + NADPH + H(+)
- ProC, Pyrroline-5-carboxylate reductase (COG0345; EC 1.5.1.2): THETHE_RS06475 (WP_015311591.1, 263 aa)
  (1) L-proline + NAD(+) = (S)-1-pyrroline-5-carboxylate + NADH + 2 H(+). (2) L-proline + NADP(+) = (S)-1-pyrroline-5-carboxylate + NADPH + 2 H(+)
Not found in this genome: OCDMu (COG2423)
